Free fatty acid receptors

Organism: Canis familiaris
Source: Reactome R-CFA-444209

Inferred computationally, by protein orthology, from the curated human pathway; names of forms and residue numbers follow that pathway's proteins.

Part of: Class A/1 (Rhodopsin-like receptors)

PMID: 17052194, 19630535, 15684720

Steps (the source gives no order):

1. GPR31 is a receptor for 12(S)-HETE
GPR31 [plasma membrane] + 12(S)-HETE [extracellular region] → GPR31:12(S)-HETE [plasma membrane]
Where:
  GPR31:12(S)-HETE = complex of GPR31, 12(S)-HETE
PMID: 21712392
Leads on, in another pathway, to: Liganded Gi-activating GPCRs bind inactive heterotrimeric G-protein Gi (in G alpha (i) signalling events)

2. Receptor FFAR1 binds free fatty acids
FFAR1 ligands [extracellular region] + FFAR1 [plasma membrane] → FFAR1:FFAR1 ligands [plasma membrane]
Where:
  FFAR1 ligands = any of PALM, pentadecanoate, OLEA, DDCX
  PALM = hexadecanoate
  OLEA = oleate
  DDCX = dodecanoate
  FFAR1:FFAR1 ligands = complex of FFAR1 ligands, FFAR1
PMID: 12496284
Leads on, in another pathway, to: Liganded Gq-activating GPCRs bind inactive heterotrimeric Gq (in G alpha (q) signalling events)

3. Receptor FFAR2 binds carboxylates
FFAR2 ligands [extracellular region] + FFAR2 [plasma membrane] → FFAR2:FFAR2 ligands [plasma membrane]
Where:
  FFAR2 ligands = any of CH3COO-, C2H5COO-, BUT, Valerate, HXA, HCOOH
  CH3COO- = acetic acid
  C2H5COO- = propionic acid
  BUT = butyrate
  HXA = hexanoate
  HCOOH = formate
  FFAR2:FFAR2 ligands = complex of FFAR2 ligands, FFAR2
PMID: 12496283
Leads on, in another pathway, to: Liganded Gq-activating GPCRs bind inactive heterotrimeric Gq (in G alpha (q) signalling events)

4. Receptor FFAR3 binds carboxylates
A0A8I3MKX3 [plasma membrane] + FFAR3 ligands [extracellular region] → FFAR3:FFAR3 ligands [plasma membrane]
Where:
  FFAR3 ligands = any of BUT, C2H5COO-, Valerate, CH3COO-, HCOOH
  FFAR3:FFAR3 ligands = complex of A0A8I3MKX3, FFAR3 ligands
PMID: 12496283
Leads on, in another pathway, to: Liganded Gq-activating GPCRs bind inactive heterotrimeric Gq (in G alpha (q) signalling events)

Members (4): A0A8I3MKX3, FFAR1, FFAR2, GPR31